Organism: Terrimicrobium sacchariphilum. Proteins placed by automatic annotation (unreviewed entries).

Sub-pathway: iminoaspartate from L-aspartate (oxidase route)
Step 1 of 1: L-aspartate oxidase (EC 1.4.3.16). Genes: TSACC_3154 (A0A146GD50)
  L-aspartate + O2 = iminosuccinate + H2O2 [RHEA:25876]

Sub-pathway: quinolinate from iminoaspartate
Step 1 of 1: quinolinate synthase (EC 2.5.1.72). Genes: TSACC_21616 (A0A146G9C6)
  iminosuccinate + dihydroxyacetone phosphate = quinolinate + phosphate + 2 H2O + H(+) [RHEA:25888]

Sub-pathway: nicotinate D-ribonucleotide from quinolinate
Step 1 of 1: nicotinate-nucleotide diphosphorylase (carboxylating) (EC 2.4.2.19). Genes: TSACC_21395 (A0A146G626)
  nicotinate beta-D-ribonucleotide + CO2 + diphosphate = quinolinate + 5-phospho-alpha-D-ribose 1-diphosphate + 2 H(+) [RHEA:12733]

Sub-pathway: deamido-NAD(+) from nicotinate D-ribonucleotide
Step 1 of 1: nicotinate-nucleotide adenylyltransferase (EC 2.7.7.18). Genes: nadD (TSACC_23346, A0A146GCN1)
  nicotinate beta-D-ribonucleotide + ATP + H(+) = deamido-NAD(+) + diphosphate [RHEA:22860]

Sub-pathway: NAD(+) from deamido-NAD(+) (L-Gln route)
Step 1 of 1: NAD(+) synthase (glutamine-hydrolyzing) (EC 6.3.5.1). Genes: nadE (TSACC_1107, A0A146G3D4)
  deamido-NAD(+) + L-glutamine + ATP + H2O = L-glutamate + AMP + diphosphate + NAD(+) + H(+) [RHEA:24384]

Pathway: NAD(+) biosynthesis (cofactor biosynthesis) in Terrimicrobium sacchariphilum.
